CDP-diacylglycerol biosynthesis in Acetatifactor muris

Class: Phospholipid metabolism. Proteins placed by automatic annotation (unreviewed entries).

Sub-pathway: CDP-diacylglycerol from sn-glycerol 3-phosphate
Step 3 of 3: phosphatidate cytidylyltransferase (EC 2.7.7.41). Genes: cdsA (AMURIS_01726, A0A2K4ZEX3)
  a 1,2-diacyl-sn-glycero-3-phosphate + CTP + H(+) = a CDP-1,2-diacyl-sn-glycerol + diphosphate [RHEA:16229]
